# Pyruvate metabolism - Chloracidobacterium sp. MS 40/45
KEGG pathway chlo00620
Organism: Chloracidobacterium sp. MS 40/45 (Prokaryotes > Bacteria > Acidobacteriota > Chloracidobacterium)
The steps and any description are KEGG's general ones. This genome's genes are matched to them by orthology.
Class: Metabolism > Carbohydrate metabolism

Pyruvate oxidation, pyruvate => acetyl-CoA (module M00307, complete in this genome):
(1) Pyruvate + Thiamin diphosphate => 2-(alpha-Hydroxyethyl)thiamine diphosphate. Pyruvate + Thiamin diphosphate <=> 2-(alpha-Hydroxyethyl)thiamine diphosphate + CO2 (R00014, EC 1.2.4.1). Catalysed by pyruvate dehydrogenase E1 component: aceE (J8C02_05650).
(2) 2-(alpha-Hydroxyethyl)thiamine diphosphate + Enzyme N6-(lipoyl)lysine <=> [Dihydrolipoyllysine-residue acetyltransferase] S-acetyldihydrolipoyllysine + Thiamin diphosphate (R03270, EC 1.2.4.1). Catalysed by pyruvate dehydrogenase E1 component: aceE.
(3) [Dihydrolipoyllysine-residue acetyltransferase] S-acetyldihydrolipoyllysine <=> Acetyl-CoA + Enzyme N6-(dihydrolipoyl)lysine. Acetyl-CoA + Enzyme N6-(dihydrolipoyl)lysine <=> CoA + [Dihydrolipoyllysine-residue acetyltransferase] S-acetyldihydrolipoyllysine (R02569, EC 2.3.1.12). Catalysed by pyruvate dehydrogenase E2 component (dihydrolipoyllysine-residue acetyltransferase): sucB (J8C02_03630).
- Alternative to steps 1-3: Pyruvate => Acetyl-CoA. Pyruvate + CoA + NAD+ <=> Acetyl-CoA + CO2 + NADH + H+ (R00209, EC 1.2.1.104). Catalysed by pyruvate dehydrogenase E1 component: aceE; dihydrolipoyl dehydrogenase: lpdA (J8C02_10980); pyruvate dehydrogenase E2 component (dihydrolipoyllysine-residue acetyltransferase): sucB. Alternatively: 2 Reduced ferredoxin + Acetyl-CoA + CO2 + 2 H+ <=> 2 Oxidized ferredoxin + Pyruvate + CoA (R01196, EC 1.2.7.11). Catalysed by 2-oxoglutarate/2-oxoacid ferredoxin oxidoreductase subunit alpha: J8C02_14335; 2-oxoglutarate/2-oxoacid ferredoxin oxidoreductase subunit beta: J8C02_14330.
(4) Enzyme N6-(dihydrolipoyl)lysine <=> Enzyme N6-(lipoyl)lysine. Enzyme N6-(dihydrolipoyl)lysine + NAD+ <=> Enzyme N6-(lipoyl)lysine + NADH + H+ (R07618, EC 1.8.1.4). Catalysed by dihydrolipoyl dehydrogenase: lpdA.

Phosphate acetyltransferase-acetate kinase pathway, acetyl-CoA => acetate (module M00579, complete in this genome):
(1) Acetyl-CoA <=> Acetyl phosphate. Acetyl-CoA + Orthophosphate <=> CoA + Acetyl phosphate (R00230, EC 2.3.1.8). Catalysed by phosphate acetyltransferase: pta (J8C02_09385).
(2) Acetyl phosphate <=> Acetate. ATP + Acetate <=> ADP + Acetyl phosphate (R00315, EC 2.7.2.1). Catalysed by acetate kinase: J8C02_12500.

CAM (Crassulacean acid metabolism), dark (module M00168, complete in this genome):
(1) Phosphoenolpyruvate + CO2 => Oxaloacetate. Orthophosphate + Oxaloacetate <=> H2O + Phosphoenolpyruvate + CO2 (R00345, EC 4.1.1.31). Catalysed by phosphoenolpyruvate carboxylase: J8C02_11020.
(2) Oxaloacetate <=> (S)-Malate. (S)-Malate + NAD+ <=> Oxaloacetate + NADH + H+ (R00342, EC 1.1.1.37). Catalysed by malate dehydrogenase: mdh (J8C02_11800).

CAM (Crassulacean acid metabolism), light (module M00169, complete in this genome):
(1) (S)-Malate <=> Pyruvate + CO2. (S)-Malate + NADP+ <=> Pyruvate + CO2 + NADPH + H+ (R00216, EC 1.1.1.40). Catalysed by malate dehydrogenase (oxaloacetate-decarboxylating)(NADP+): J8C02_05500.
(2) Pyruvate <=> Phosphoenolpyruvate. ATP + Pyruvate + Orthophosphate <=> AMP + Phosphoenolpyruvate + Diphosphate (R00206, EC 2.7.9.1). Catalysed by pyruvate, orthophosphate dikinase: J8C02_08060.

Further reactions:
- Pyruvate <=> Phosphoenolpyruvate. ATP + Pyruvate + H2O <=> AMP + Phosphoenolpyruvate + Orthophosphate (R00199, EC 2.7.9.2). Catalysed by pyruvate, water dikinase: J8C02_13470.
- Phosphoenolpyruvate => Pyruvate. ATP + Pyruvate <=> ADP + Phosphoenolpyruvate (R00200, EC 2.7.1.40). Catalysed by pyruvate kinase: pyk (J8C02_06700).
- Acetyl phosphate => Acetate. Acetyl phosphate + H2O <=> Acetate + Orthophosphate (R00317, EC 3.6.1.7). Catalysed by acylphosphatase: J8C02_13535.
- Acetate <=> Acetyl adenylate. ATP + Acetate <=> Diphosphate + Acetyl adenylate (R00316, EC 6.2.1.1). Catalysed by acetyl-CoA synthetase: acs (J8C02_12905).
- Acetyl adenylate <=> Acetyl-CoA. Acetyl adenylate + CoA <=> AMP + Acetyl-CoA (R00236, EC 6.2.1.1). Catalysed by acetyl-CoA synthetase: acs.
- Acetyl-CoA => Acetoacetyl-CoA. 2 Acetyl-CoA <=> CoA + Acetoacetyl-CoA (R00238, EC 2.3.1.9). Catalysed by acetyl-CoA C-acetyltransferase: J8C02_09125, J8C02_11410.
- Acetyl-CoA => Malonyl-CoA. ATP + Acetyl-CoA + HCO3- <=> ADP + Orthophosphate + Malonyl-CoA (R00742, EC 6.4.1.2). Catalysed by acetyl-CoA carboxylase, biotin carboxylase subunit: accC (J8C02_07200); acetyl-CoA carboxylase carboxyl transferase subunit alpha: J8C02_01430; acetyl-CoA carboxylase carboxyl transferase subunit beta: J8C02_02530; acetyl-CoA carboxylase biotin carboxyl carrier protein: accB (J8C02_07205).
- Oxaloacetate <=> Phosphoenolpyruvate. ATP + Oxaloacetate <=> ADP + Phosphoenolpyruvate + CO2 (R00341, EC 4.1.1.49). Catalysed by phosphoenolpyruvate carboxykinase (ATP): J8C02_03385.
- Phosphoenolpyruvate => Pyruvate. Nucleoside triphosphate + Pyruvate <=> NDP + Phosphoenolpyruvate (R02320, EC 2.7.1.40). Catalysed by pyruvate kinase: pyk.
- (S)-Malate <=> Fumarate. (S)-Malate <=> Fumarate + H2O (R01082, EC 4.2.1.2). Catalysed by fumarate hydratase, class I: J8C02_08350; fumarate hydratase, class II: J8C02_01650.
- (S)-Lactate <=> Pyruvate. (S)-Lactate + NAD+ <=> Pyruvate + NADH + H+ (R00703, EC 1.1.1.27). Catalysed by L-lactate dehydrogenase: J8C02_01485.
- Acetaldehyde <=> Acetate. Acetaldehyde + NAD+ + H2O <=> Acetate + NADH + H+ (R00710, EC 1.2.1.3). Catalysed by aldehyde dehydrogenase (NAD+): J8C02_13940.
- Ethanol <=> Acetaldehyde. Ethanol + NAD+ <=> Acetaldehyde + NADH + H+ (R00754, EC 1.1.1.1). Catalysed by alcohol dehydrogenase, propanol-preferring: adhP (J8C02_08125).
- (R)-S-Lactoylglutathione => (R)-Lactate. (R)-S-Lactoylglutathione + H2O <=> Glutathione + (R)-Lactate (R01736, EC 3.1.2.6). Catalysed by hydroxyacylglutathione hydrolase: J8C02_01100.

Modules complete in this genome:
- Phosphate acetyltransferase-acetate kinase pathway, acetyl-CoA => acetate (M00579)
- CAM (Crassulacean acid metabolism), dark (M00168)
- Pyruvate oxidation, pyruvate => acetyl-CoA (M00307)
- CAM (Crassulacean acid metabolism), light (M00169)
